# Phosphonate and phosphinate metabolism - Bombyx mandarina (wild silkworm)
KEGG pathway bman00440
Organism: Bombyx mandarina (wild silkworm) (Eukaryotes > Animals > Insects > Lepidoptera)
Genes are placed on KEGG's reference pathway by orthology. The organism may not use every step.
Class: Metabolism > Metabolism of other amino acids

Natural products containing carbon-phosphorous bonds, so-called C-P compounds, are derivatives of phosphonate and phosphinate with substitution of alkyl group for hydrogen of phosphorus-hydrogen bonds. C-P compounds have been found in many organisms, but only protists and bacteria, mostly Actinobacteria, have biosynthetic capacity. A common reaction in the biosynthetic pathway is C-P bond forming reaction from phosphoenolpyruvate (PEP) to phosphonopyruvate (PnPy) catalyzed by PEP phosphomutase. 2-Aminoethylphosphonate (AEP) is the most abundant C-P compound in the natural world. AEP derivatives include phosphonoprotein, phosphonoglycan, and phosphonolipid. Other known C-P compounds are bioactive substances used in medicine (antibiotics) and agriculture (herbicide) such as fosfomycin, FR-33289, rhizocticin, and bialaphos.

## Reactions
- 2-Aminoethylphosphonate => CMP-2-aminoethylphosphonate. CTP + 2-Aminoethylphosphonate <=> Diphosphate + CMP-2-aminoethylphosphonate (R04247, EC 2.7.7.14). Catalysed by ethanolamine-phosphate cytidylyltransferase: Pect (114251039).
- CMP-2-aminoethylphosphonate => Diacylglyceryl-2-aminoethylphosphonate. CMP-2-aminoethylphosphonate + 1,2-Diacyl-sn-glycerol <=> CMP + Diacylglyceryl-2-aminoethylphosphonate (R04920, EC 2.7.8.1). Catalysed by ethanolaminephosphotransferase: 114242475, 114242510, 114246126; choline/ethanolamine phosphotransferase: bbc (114243587).
- N-Trimethyl-2-aminoethylphosphonate => CMP-N-trimethyl-2-aminoethylphosphonate. CTP + N-Trimethyl-2-aminoethylphosphonate <=> Diphosphate + CMP-N-trimethyl-2-aminoethylphosphonate (R02590, EC 2.7.7.15). Catalysed by choline-phosphate cytidylyltransferase: 114250326.
- CMP-N-trimethyl-2-aminoethylphosphonate => Diacylglyceryl-N-trimethyl-2-aminoethylphosphonate. CMP-N-trimethyl-2-aminoethylphosphonate + 1,2-Diacyl-sn-glycerol <=> CMP + Diacylglyceryl-N-trimethyl-2-aminoethylphosphonate (R04922, EC 2.7.8.2). Catalysed by choline/ethanolamine phosphotransferase: bbc.
